One subsystem of Minicystis-rosea (paromita98/RECONSTRUCTION-OF-GENOME-SCALE-METABOLIC-MODEL), a genome-scale metabolic model of Minicystis rosea: 29 reactions and 7 genes.

- CoA + 3-Oxoadipyl-CoA → Acetyl-CoA + Succinyl-CoA in the cytosol. Succinyl-CoA:acetyl-CoA C-acyltransferase (EC 2.3.1.16), encoded by NZ_CP016211_1_11582027_11580759 or NZ_CP016211_1_11746263_11747450.
- Acetyl-CoA + Propionyl-CoA ⇌ CoA + 2-Methylacetoacetyl-CoA in the cytosol. acetyl-CoA:propanoyl-CoA 2-C-acetyltransferase (EC 2.3.1.16), encoded by NZ_CP016211_1_11582027_11580759 or NZ_CP016211_1_11746263_11747450.
- Acetyl-CoA + Butyryl-CoA ⇌ CoA + 3-Oxohexanoyl-CoA in the cytosol. butanoyl-CoA:acetyl-CoA C-butanoyltransferase (EC 2.3.1.16, 2.3.1.9), encoded by NZ_CP016211_1_11582027_11580759 or NZ_CP016211_1_11746263_11747450.
- H+ + NADPH + 3-Oxohexanoyl-CoA ⇌ NADP + (R)-Hydroxyhexanoyl-CoA in the cytosol. (3R)-3-Hydroxyacyl-CoA:NADP+ oxidoreductase (EC 1.1.1.36), encoded by NZ_CP016211_1_11580720_11578555 or NZ_CP016211_1_3588339_3586228.
- Acetyl-CoA + Octanoyl-CoA ⇌ CoA + 3-Oxodecanoyl-CoA in the cytosol. Octanoyl-CoA:acetyl-CoA C-acyltransferase (EC 2.3.1.16), encoded by NZ_CP016211_1_11582027_11580759 or NZ_CP016211_1_11746263_11747450.
- H+ + NADPH + 3-Oxodecanoyl-CoA ⇌ NADP + (R)-Hydroxydecanoyl-CoA in the cytosol. (3R)-3-Hydroxyacyl-CoA:NADP+ oxidoreductase (EC 1.1.1.36), encoded by NZ_CP016211_1_11580720_11578555 or NZ_CP016211_1_3588339_3586228.
- Acetyl-CoA + Myristoyl-CoA ⇌ CoA + 3-Oxopalmitoyl-CoA in the cytosol. myristoyl-CoA:acetylCoA C-myristoyltransferase (EC 2.3.1.16), encoded by NZ_CP016211_1_11582027_11580759 or NZ_CP016211_1_11746263_11747450.
- Acetyl-CoA + Decanoyl-CoA ⇌ CoA + 3-Oxododecanoyl-CoA in the cytosol. Decanoyl-CoA:acetyl-CoA C-acyltransferase (EC 2.3.1.16), encoded by NZ_CP016211_1_11582027_11580759 or NZ_CP016211_1_11746263_11747450.
- H+ + NADPH + 3-Oxododecanoyl-CoA ⇌ NADP + (R)-3-Hydroxydodecanoyl-CoA in the cytosol. (R)-Hydroxyacyl-CoA:NADP oxidoreductase (EC 1.1.1.36), encoded by NZ_CP016211_1_11580720_11578555 or NZ_CP016211_1_3588339_3586228.
- Acetyl-CoA + Hexanoyl-CoA ⇌ CoA + 3-Oxooctanoyl-CoA in the cytosol. Hexanoyl-CoA:acetyl-CoA C-acyltransferase (EC 2.3.1.16), encoded by NZ_CP016211_1_11582027_11580759 or NZ_CP016211_1_11746263_11747450.
- H+ + NADPH + 3-Oxooctanoyl-CoA ⇌ NADP + (R)-Hydroxyoctanoyl-CoA in the cytosol. (3R)-3-Hydroxyacyl-CoA:NADP+ oxidoreductase (EC 1.1.1.36), encoded by NZ_CP016211_1_11580720_11578555 or NZ_CP016211_1_3588339_3586228.
- CoA + Benzoyl acetyl-CoA ⇌ H+ + Acetyl-CoA + Benzoyl-CoA in the cytosol. rxn03796 (EC 2.3.1.16), encoded by NZ_CP016211_1_11582027_11580759 or NZ_CP016211_1_11746263_11747450.
- Acetyl-CoA + Acyl-CoA ⇌ CoA + 3-Oxoacyl-CoA in the cytosol. Acyl-CoA:acetyl-CoA C-acyltransferase (EC 2.3.1.16), encoded by NZ_CP016211_1_11582027_11580759 or NZ_CP016211_1_11746263_11747450.
- NADP + (R)-3-Hydroxyacyl-CoA ⇌ H+ + NADPH + 3-Oxoacyl-CoA in the cytosol. (3R)-3-Hydroxyacyl-CoA:NADP+ oxidoreductase (EC 1.1.1.36), encoded by NZ_CP016211_1_11580720_11578555 or NZ_CP016211_1_3588339_3586228.
- Acetyl-CoA + Lauroyl-CoA ⇌ CoA + 3-Oxotetradecanoyl-CoA in the cytosol. Lauroyl-CoA:acetyl-CoA C-acyltransferase (EC 2.3.1.16), encoded by NZ_CP016211_1_11582027_11580759 or NZ_CP016211_1_11746263_11747450.
- H+ + NADPH + 3-Oxotetradecanoyl-CoA ⇌ NADP + (R)-3-hydroxytetradecanoyl-coa in the cytosol. (3R)-3-Hydroxyacyl-CoA:NADP+ oxidoreductase (EC 1.1.1.36), encoded by NZ_CP016211_1_11580720_11578555 or NZ_CP016211_1_3588339_3586228.
- Acetyl-CoA + OPC6-CoA ⇌ CoA + 3-Oxo-OPC8-CoA in the cytosol. rxn07681 (EC 2.3.1.16), encoded by NZ_CP016211_1_11582027_11580759 or NZ_CP016211_1_11746263_11747450.
- Acetyl-CoA + OPC4-CoA ⇌ CoA + 3-Oxo-OPC6-CoA in the cytosol. rxn07685 (EC 2.3.1.16), encoded by NZ_CP016211_1_11582027_11580759 or NZ_CP016211_1_11746263_11747450.
- Acetyl-CoA + (+)-7-Isojasmonic acid CoA ⇌ CoA + 3-Oxo-OPC4-CoA in the cytosol. rxn07689 (EC 2.3.1.16), encoded by NZ_CP016211_1_11582027_11580759 or NZ_CP016211_1_11746263_11747450.
- Acetyl-CoA + (4Z,7Z,10Z,13Z,16Z,19Z)-Docosahexaenoyl-CoA ⇌ CoA + (6Z,9Z,12Z,15Z,18Z,21Z)-3-Oxotetracosahexa-6,9,12,15,18,21-enoyl-CoA in the cytosol. rxn07727 (EC 2.3.1.16), encoded by NZ_CP016211_1_11582027_11580759 or NZ_CP016211_1_11746263_11747450.
- Acetyl-CoA + (4Z,7Z,10Z,13Z,16Z)-Docosapentaenoyl-CoA ⇌ CoA + (6Z,9Z,12Z,15Z,18Z)-3-Oxotetracosapenta-6,9,12,15,18-enoyl-CoA in the cytosol. rxn07743 (EC 2.3.1.16), encoded by NZ_CP016211_1_11582027_11580759 or NZ_CP016211_1_11746263_11747450.
- CoA + 7-Methyl-3-oxo-6-octenoyl-CoA ⇌ Acetyl-CoA + 5-Methylhex-4-enoyl-CoA in the cytosol. 7-methyl-3-oxo-6-octenoyl-CoA:acetyl-CoA C-acyltransferase (EC 2.3.1.16), encoded by NZ_CP016211_1_11582027_11580759 or NZ_CP016211_1_11746263_11747450.
- CoA + 5-Methyl-3-oxo-4-hexenoyl-CoA ⇌ H+ + Acetyl-CoA + Dimethylacryloyl-CoA in the cytosol. 3-methylcrotonyl-CoA:acetyl-CoA C-acyltransferase (EC 2.3.1.16), encoded by NZ_CP016211_1_11582027_11580759 or NZ_CP016211_1_11746263_11747450.
- ATP + CoA + Butyrate → H+ + AMP + PPi + Butyryl-CoA in the cytosol. Butanoate:CoA ligase (AMP-forming) (EC 6.2.1.3), encoded by NZ_CP016211_1_3178765_3177107 or NZ_CP016211_1_8035428_8036978.
- CoA + 3alpha,7alpha-Dihydroxy-5beta-24-oxocholestanoyl-CoA → Propionyl-CoA + Chenodeoxyglycocholoyl-CoA in the cytosol. acetyl-CoA C-acyltransferase, putative / 3-ketoacyl-CoA thiolase, putative (EC 2.3.1.16), encoded by NZ_CP016211_1_11582027_11580759 or NZ_CP016211_1_11746263_11747450.
- CoA + 3-Oxostearoyl-CoA → H+ + Acetyl-CoA + Palmitoyl-CoA in the cytosol. 3-ketoacyl-CoA thiolase (EC 2.3.1.16), encoded by NZ_CP016211_1_11582027_11580759 or NZ_CP016211_1_11746263_11747450.
- NAD + M_3_Hydroxybutyryl_CoA ⇌ 2 H+ + NADH + Acetoacetyl-CoA in the cytosol. 3_Hydroxybutyryl_CoA_reductase (EC 1.1.1.36), encoded by NZ_CP016211_1_11580720_11578555 or NZ_CP016211_1_3588339_3586228.
- H+ + NADPH + Acetoacetyl-CoA → NADP + (R)-3-Hydroxybutanoyl-CoA in the cytosol. (R)-3-Hydroxybutanoyl-CoA:NADP+ oxidoreductase (EC 1.1.1.36), encoded by NZ_CP016211_1_11580720_11578555 or NZ_CP016211_1_3588339_3586228.
- 2 H+ + NADPH + Acetoacetyl-CoA → NADP + 3-Hydroxybutanoyl-CoA in the cytosol. (S)-3-Hydroxybutanoyl-CoA:NADP+ oxidoreductase (EC 1.1.1.36), encoded by NZ_CP016211_1_11580720_11578555 or NZ_CP016211_1_3588339_3586228 or NZ_CP016211_1_12355973_12355128.

Subsystem: 4-oxopentanoate degradation